Arginine biosynthesis - Wallemia mellicola
KEGG pathway wse00220
Organism: Wallemia mellicola (Eukaryotes > Fungi > Basidiomycetes > Wallemiomycetes)
Projected from a reference pathway through KEGG orthologs, so not all of it need apply to this organism.
Only part of this genome's gene assignments is listed here.
Class: Metabolism > Amino acid metabolism

## Arginine biosynthesis, ornithine => arginine (module M00844, complete in this genome)
1) Carbamoyl phosphate + L-Ornithine => L-Citrulline. Carbamoyl phosphate + L-Ornithine <=> Orthophosphate + L-Citrulline (R01398, EC 2.1.3.3). Catalysed by ornithine carbamoyltransferase: WALSEDRAFT_59538.
2) L-Citrulline + L-Aspartate => N-(L-Arginino)succinate. ATP + L-Citrulline + L-Aspartate <=> AMP + Diphosphate + N-(L-Arginino)succinate (R01954, EC 6.3.4.5). Catalysed by argininosuccinate synthase: WALSEDRAFT_30803.
3) N-(L-Arginino)succinate => L-Arginine + Fumarate. N-(L-Arginino)succinate <=> Fumarate + L-Arginine (R01086, EC 4.3.2.1). Catalysed by argininosuccinate lyase: WALSEDRAFT_54665.

## Ornithine-ammonia cycle (module M00978, partly present)
1) Ammonia => L-Glutamine. ATP + L-Glutamate + Ammonia <=> ADP + Orthophosphate + L-Glutamine (R00253, EC 6.3.1.2). Catalysed by glutamine synthetase: WALSEDRAFT_18879, WALSEDRAFT_31122.
2) L-Glutamine => Carbamoyl phosphate. 2 ATP + L-Glutamine + HCO3- + H2O <=> 2 ADP + Orthophosphate + L-Glutamate + Carbamoyl phosphate (R00575, EC 6.3.5.5). Catalysed by carbamoyl-phosphate synthase large subunit: WALSEDRAFT_60440; carbamoyl-phosphate synthase small subunit: WALSEDRAFT_39995; carbamoyl-phosphate synthase / aspartate carbamoyltransferase: WALSEDRAFT_31765.
3) Carbamoyl phosphate => L-Citrulline. Reaction R01398 (WALSEDRAFT_59538), as in step 1 of module M00844.
4) L-Citrulline => N-(L-Arginino)succinate. Reaction R01954 (WALSEDRAFT_30803), as in step 2 of module M00844.
5) N-(L-Arginino)succinate => L-Arginine. Reaction R01086 (WALSEDRAFT_54665), as in step 3 of module M00844.
6) L-Arginine => CO2 + Ammonia. Reaction R13308.

## Ornithine biosynthesis, glutamate => ornithine (module M00028, partly present)
1) L-Glutamate => N-Acetyl-L-glutamate. Acetyl-CoA + L-Glutamate <=> CoA + N-Acetyl-L-glutamate (R00259, EC 2.3.1.1). Catalysed by amino-acid N-acetyltransferase: WALSEDRAFT_44501; glutamate N-acetyltransferase / amino-acid N-acetyltransferase: WALSEDRAFT_26787.
2) N-Acetyl-L-glutamate => N-Acetyl-L-glutamate 5-phosphate. Reaction R02649.
3) N-Acetyl-L-glutamate 5-phosphate => N-Acetyl-L-glutamate 5-semialdehyde. Reaction R03443.
4) N-Acetyl-L-glutamate 5-semialdehyde => N-Acetylornithine. N-Acetylornithine + 2-Oxoglutarate <=> N-Acetyl-L-glutamate 5-semialdehyde + L-Glutamate (R02283, EC 2.6.1.11). Catalysed by acetylornithine aminotransferase: WALSEDRAFT_60630.
5) N-Acetylornithine => L-Ornithine. N-Acetylornithine + H2O <=> Acetate + L-Ornithine (R00669, EC 3.5.1.16). Catalysed by acetylornithine deacetylase: WALSEDRAFT_55915, WALSEDRAFT_66915. Alternatively: N-Acetylornithine + L-Glutamate <=> L-Ornithine + N-Acetyl-L-glutamate (R02282, EC 2.3.1.35). Catalysed by glutamate N-acetyltransferase / amino-acid N-acetyltransferase: WALSEDRAFT_26787.

## Further reactions
  N-Acetyl-L-citrulline => L-Citrulline. N-Acetyl-L-citrulline + H2O <=> Acetate + L-Citrulline (R09107, EC 3.5.1.16). Catalysed by acetylornithine deacetylase: WALSEDRAFT_55915, WALSEDRAFT_66915.
  L-Arginine => L-Ornithine + Urea. L-Arginine + H2O <=> L-Ornithine + Urea (R00551, EC 3.5.3.1). Catalysed by arginase: WALSEDRAFT_61487.
  L-Glutamate <=> Ammonia. L-Glutamate + NAD+ + H2O <=> 2-Oxoglutarate + Ammonia + NADH + H+ (R00243, EC 1.4.1.2). Catalysed by glutamate dehydrogenase: WALSEDRAFT_66222.
  L-Glutamate <=> Ammonia. L-Glutamate + NADP+ + H2O <=> 2-Oxoglutarate + Ammonia + NADPH + H+ (R00248, EC 1.4.1.4). Catalysed by glutamate dehydrogenase (NADP+): WALSEDRAFT_28155.
  L-Glutamine => Ammonia. L-Glutamine + H2O <=> L-Glutamate + Ammonia (R00256, EC 6.3.5.5). Catalysed by carbamoyl-phosphate synthase large subunit: WALSEDRAFT_60440; carbamoyl-phosphate synthase small subunit: WALSEDRAFT_39995; carbamoyl-phosphate synthase / aspartate carbamoyltransferase: WALSEDRAFT_31765.
  Urea => Ammonia + HCO3-. Urea + 2 H2O <=> HCO3- + 2 Ammonia (R13420, EC 3.5.1.5). Catalysed by urease: WALSEDRAFT_34262.
  2-Oxoglutarate => L-Glutamate. L-Alanine + 2-Oxoglutarate <=> Pyruvate + L-Glutamate (R00258, EC 2.6.1.2). Catalysed by alanine transaminase: WALSEDRAFT_59783.
  2-Oxoglutarate => L-Glutamate. L-Aspartate + 2-Oxoglutarate <=> Oxaloacetate + L-Glutamate (R00355, EC 2.6.1.1). Catalysed by aspartate aminotransferase, cytoplasmic: WALSEDRAFT_33463.

## Modules complete in this genome
  Arginine biosynthesis, ornithine => arginine (M00844)
